MapMan bin: Cytoskeleton organisation > actin and tubulin folding > post-CCT Tubulin folding pathway > TFC tubulin folding cofactors > cofactor (TFC-E)
Species: Sorghum bicolor
Database: MapMan bin assignment (PLAZA 5.0)
Identifier: 20.3.3.1.5
Parent bin: Cytoskeleton organisation > actin and tubulin folding > post-CCT Tubulin folding pathway > TFC tubulin folding cofactors

Genes assigned to this bin (2):
- LOC8077181 (tubulin-folding cofactor E)
- Sobic.009G156400
